A KEGG organism pathway
Organism: Petrotoga mobilis (Prokaryotes > Bacteria > Thermotogota > Petrotoga)
Projected from a reference pathway through KEGG orthologs, so not all of it need apply to this organism.

## Reactions
Glutathione => Cys-Gly + L-Glutamate. Glutathione + H2O <=> Cys-Gly + L-Glutamate (R00494, EC 3.4.19.13). Catalysed by gamma-glutamyltranspeptidase / glutathione hydrolase: Pmob_0926.
Glutathione + L-Amino acid => (5-L-Glutamyl)-L-amino acid + Cys-Gly. Glutathione + L-Amino acid <=> Cys-Gly + (5-L-Glutamyl)-L-amino acid (R01262, EC 2.3.2.2). Catalysed by gamma-glutamyltranspeptidase / glutathione hydrolase: Pmob_0926.
R-S-Glutathione => R-S-Cysteinylglycine + L-Glutamate. R-S-Glutathione + H2O <=> R-S-Cysteinylglycine + L-Glutamate (R03916, EC 2.3.2.2). Catalysed by gamma-glutamyltranspeptidase / glutathione hydrolase: Pmob_0926.
NADP+ => NADPH. 6-Phospho-D-gluconate + NADP+ <=> D-Ribulose 5-phosphate + CO2 + NADPH + H+ (R01528, EC 1.1.1.44). Catalysed by 6-phosphogluconate dehydrogenase: Pmob_0443.
NADP+ => NADPH. beta-D-Glucose 6-phosphate + NADP+ <=> D-Glucono-1,5-lactone 6-phosphate + NADPH + H+ (R02736, EC 1.1.1.363, 1.1.1.49). Catalysed by glucose-6-phosphate 1-dehydrogenase: Pmob_1133.
L-Ornithine => Putrescine. L-Ornithine <=> Putrescine + CO2 (R00670, EC 4.1.1.17). Catalysed by ornithine decarboxylase: Pmob_0531.
Putrescine => Spermidine. S-Adenosylmethioninamine + Putrescine <=> 5'-Methylthioadenosine + Spermidine (R01920, EC 2.5.1.16). Catalysed by spermidine synthase: Pmob_1417.
Cadaverine => Aminopropylcadaverine. S-Adenosylmethioninamine + Cadaverine <=> 5'-Methylthioadenosine + Aminopropylcadaverine (R08359, EC 2.5.1.16). Catalysed by spermidine synthase: Pmob_1417.

This pathway is Glutathione metabolism - Petrotoga mobilis.
KEGG pathway pmo00480
Class: Metabolism > Metabolism of other amino acids
